Organism: Cafeteria roenbergensis. Proteins placed by automatic annotation (unreviewed entries).

Sub-pathway: L-homoserine from L-aspartate
Step 2 of 3: aspartate-semialdehyde dehydrogenase (EC 1.2.1.11). Genes: FNF29_05183 (A0A5A8D7P3)
  L-aspartate 4-semialdehyde + phosphate + NADP(+) = 4-phospho-L-aspartate + NADPH + H(+) [RHEA:24284]
Step 3 of 3: homoserine dehydrogenase (EC 1.1.1.3). Genes: FNF29_01016 (A0A5A8CT26)
  L-homoserine + NADP(+) = L-aspartate 4-semialdehyde + NADPH + H(+) [RHEA:15761]

Sub-pathway: L-methionine from L-homocysteine (MetH route)
Step 1 of 1: methionine synthase (EC 2.1.1.13). Genes: FNF29_06895 (A0A5A8C7R4)
  (6S)-5-methyl-5,6,7,8-tetrahydrofolate + L-homocysteine = (6S)-5,6,7,8-tetrahydrofolate + L-methionine [RHEA:11172]

Pathway: L-methionine biosynthesis via de novo pathway (amino-acid biosynthesis) in Cafeteria roenbergensis.
